# Terpenoid backbone biosynthesis - Gossypium arboreum (tree cotton)
KEGG pathway gab00900
Organism: Gossypium arboreum (tree cotton) (Eukaryotes > Plants > Eudicots > Mallow family)
The steps and any description are KEGG's general ones. This genome's genes are matched to them by orthology.
Class: Metabolism > Metabolism of terpenoids and polyketides

Terpenoids, also known as isoprenoids, are a large class of natural products consisting of isoprene (C5) units. There are two biosynthetic pathways, the mevalonate pathway and the non-mevalonate pathway or the MEP/DOXP pathway, for the terpenoid building blocks: isopentenyl diphosphate (IPP) and dimethylallyl diphosphate (DMAPP). The action of prenyltransferases then generates higher-order building blocks: geranyl diphosphate (GPP), farsenyl diphosphate (FPP), and geranylgeranyl diphosphate (GGPP), which are the precursors of monoterpenoids (C10), sesquiterpenoids (C15), and diterpenoids (C20), respectively. Condensation of these building blocks gives rise to the precursors of sterols (C30) and carotenoids (C40). The MEP/DOXP pathway is absent in higher animals and fungi, but in green plants the MEP/DOXP and mevalonate pathways co-exist in separate cellular compartments. The MEP/DOXP pathway, operating in the plastids, is responsible for the formation of essential oil monoterpenes and linalyl acetate, some sesquiterpenes, diterpenes, and carotenoids and phytol. The mevalonate pathway, operating in the cytosol, gives rise to triterpenes, sterols, and most sesquiterpenes.

C5 isoprenoid biosynthesis, non-mevalonate pathway (module M00096, complete in this genome)
1) D-Glyceraldehyde 3-phosphate + Pyruvate <=> 1-Deoxy-D-xylulose 5-phosphate. Pyruvate + D-Glyceraldehyde 3-phosphate <=> 1-Deoxy-D-xylulose 5-phosphate + CO2 (R05636, EC 2.2.1.7). Catalysed by 1-deoxy-D-xylulose-5-phosphate synthase: 108477339, 108469201, 108467582, 108476132, 108468556, 108453701.
2) 1-Deoxy-D-xylulose 5-phosphate => 2-C-Methyl-D-erythritol 4-phosphate. 2-C-Methyl-D-erythritol 4-phosphate + NADP+ <=> 1-Deoxy-D-xylulose 5-phosphate + NADPH + H+ (R05688, EC 1.1.1.267). Catalysed by 1-deoxy-D-xylulose-5-phosphate reductoisomerase: 108457312, 108454841.
3) 2-C-Methyl-D-erythritol 4-phosphate => 4-(Cytidine 5'-diphospho)-2-C-methyl-D-erythritol. 2-C-Methyl-D-erythritol 4-phosphate + CTP <=> 4-(Cytidine 5'-diphospho)-2-C-methyl-D-erythritol + Diphosphate (R05633, EC 2.7.7.60). Catalysed by 2-C-methyl-D-erythritol 4-phosphate cytidylyltransferase: 108458777.
4) 4-(Cytidine 5'-diphospho)-2-C-methyl-D-erythritol => 2-Phospho-4-(cytidine 5'-diphospho)-2-C-methyl-D-erythritol. 4-(Cytidine 5'-diphospho)-2-C-methyl-D-erythritol + ATP <=> 2-Phospho-4-(cytidine 5'-diphospho)-2-C-methyl-D-erythritol + ADP (R05634, EC 2.7.1.148). Catalysed by 4-diphosphocytidyl-2-C-methyl-D-erythritol kinase: 108452206.
5) 2-Phospho-4-(cytidine 5'-diphospho)-2-C-methyl-D-erythritol => 2-C-Methyl-D-erythritol 2,4-cyclodiphosphate. 2-Phospho-4-(cytidine 5'-diphospho)-2-C-methyl-D-erythritol <=> 2-C-Methyl-D-erythritol 2,4-cyclodiphosphate + CMP (R05637, EC 4.6.1.12). Catalysed by 2-C-methyl-D-erythritol 2,4-cyclodiphosphate synthase: 108469485, 108464969.
6) 2-C-Methyl-D-erythritol 2,4-cyclodiphosphate => 1-Hydroxy-2-methyl-2-butenyl 4-diphosphate. 2-C-Methyl-D-erythritol 2,4-cyclodiphosphate + 2 Reduced ferredoxin <=> 1-Hydroxy-2-methyl-2-butenyl 4-diphosphate + H2O + 2 Oxidized ferredoxin (R08689, EC 1.17.7.1). Catalysed by (E)-4-hydroxy-3-methylbut-2-enyl-diphosphate synthase: 108469978. Alternatively: 1-Hydroxy-2-methyl-2-butenyl 4-diphosphate + H2O + Oxidized flavodoxin <=> 2-C-Methyl-D-erythritol 2,4-cyclodiphosphate + Reduced flavodoxin (R10859, EC 1.17.7.3). Catalysed by (E)-4-hydroxy-3-methylbut-2-enyl-diphosphate synthase: 108469978.
7) 1-Hydroxy-2-methyl-2-butenyl 4-diphosphate => Isopentenyl diphosphate. 1-Hydroxy-2-methyl-2-butenyl 4-diphosphate + 2 Reduced ferredoxin + 2 H+ <=> Isopentenyl diphosphate + 2 Oxidized ferredoxin + H2O (R05884, EC 1.17.7.4). Catalysed by 4-hydroxy-3-methylbut-2-en-1-yl diphosphate reductase: 108478591, 108476030, 108464005.
8) Isopentenyl diphosphate <=> Dimethylallyl diphosphate (R01123, EC 5.3.3.2). Catalysed by isopentenyl-diphosphate Delta-isomerase: 108468491.

C5 isoprenoid biosynthesis, mevalonate pathway (module M00095, complete in this genome)
1) Acetyl-CoA <=> Acetoacetyl-CoA. 2 Acetyl-CoA <=> CoA + Acetoacetyl-CoA (R00238, EC 2.3.1.9). Catalysed by acetyl-CoA C-acetyltransferase: 108474110, 108483761.
2) Acetoacetyl-CoA + Acetyl-CoA => (S)-3-Hydroxy-3-methylglutaryl-CoA. (S)-3-Hydroxy-3-methylglutaryl-CoA + CoA <=> Acetyl-CoA + H2O + Acetoacetyl-CoA (R01978, EC 2.3.3.10). Catalysed by hydroxymethylglutaryl-CoA synthase: 108483549, 108480217, 108468029.
3) (S)-3-Hydroxy-3-methylglutaryl-CoA => (R)-Mevalonate. (R)-Mevalonate + CoA + 2 NADP+ <=> (S)-3-Hydroxy-3-methylglutaryl-CoA + 2 NADPH + 2 H+ (R02082, EC 1.1.1.34). Catalysed by hydroxymethylglutaryl-CoA reductase (NADPH): 108476102, 108472665, 108474412, 108483316, 108476033, 108476034, 108478449, 108464595, 108464823.
4) (R)-Mevalonate => (R)-5-Phosphomevalonate. ATP + (R)-Mevalonate <=> ADP + (R)-5-Phosphomevalonate (R02245, EC 2.7.1.36). Catalysed by mevalonate kinase: 108471560, 108474211.
5) (R)-5-Phosphomevalonate => (R)-5-Diphosphomevalonate. ATP + (R)-5-Phosphomevalonate <=> ADP + (R)-5-Diphosphomevalonate (R03245, EC 2.7.4.2). Catalysed by phosphomevalonate kinase: 108479789.
6) (R)-5-Diphosphomevalonate => Isopentenyl diphosphate. ATP + (R)-5-Diphosphomevalonate <=> ADP + Orthophosphate + Isopentenyl diphosphate + CO2 (R01121, EC 4.1.1.33). Catalysed by diphosphomevalonate decarboxylase: 108464430.
7) Isopentenyl diphosphate <=> Dimethylallyl diphosphate. Reaction R01123 (108468491), as in step 8 of module M00096.

C10-C20 isoprenoid biosynthesis, bacteria (module M00364, complete in this genome)
1) Dimethylallyl diphosphate + Isopentenyl diphosphate => Geranyl diphosphate. Dimethylallyl diphosphate + Isopentenyl diphosphate <=> Diphosphate + Geranyl diphosphate (R01658, EC 2.5.1.1). Catalysed by farnesyl diphosphate synthase: 108483194, 108453830; geranylgeranyl diphosphate synthase, type II: 108467309, 108479848, 108482377, 108466765, 108487366, 108451062, 108465020; geranyl diphosphate synthase: 108489221, 108481922.
2) Geranyl diphosphate + Isopentenyl diphosphate => trans,trans-Farnesyl diphosphate. Geranyl diphosphate + Isopentenyl diphosphate <=> Diphosphate + trans,trans-Farnesyl diphosphate (R02003, EC 2.5.1.10). Catalysed by farnesyl diphosphate synthase: 108483194, 108453830; geranylgeranyl diphosphate synthase, type II: 108467309, 108479848, 108482377, 108466765, 108487366, 108451062, 108465020.
3) trans,trans-Farnesyl diphosphate + Isopentenyl diphosphate => Geranylgeranyl diphosphate. trans,trans-Farnesyl diphosphate + Isopentenyl diphosphate <=> Diphosphate + Geranylgeranyl diphosphate (R02061, EC 2.5.1.29). Catalysed by geranylgeranyl diphosphate synthase, type II: 108467309, 108479848, 108482377, 108466765, 108487366, 108451062, 108465020.

Further reactions
  Isopentenyl phosphate => Isopentenyl diphosphate. ATP + Isopentenyl phosphate <=> ADP + Isopentenyl diphosphate (R10093, EC 2.7.4.26). Catalysed by isopentenyl phosphate kinase: 108461668.
  Dimethylallyl diphosphate => Isoprene. Dimethylallyl diphosphate <=> Isoprene + Diphosphate (R08199, EC 4.2.3.27). Catalysed by isoprene synthase: 108459891.
  1-Hydroxy-2-methyl-2-butenyl 4-diphosphate => Dimethylallyl diphosphate. Dimethylallyl diphosphate + 2 Oxidized ferredoxin + H2O <=> 1-Hydroxy-2-methyl-2-butenyl 4-diphosphate + 2 Reduced ferredoxin + 2 H+ (R08210, EC 1.17.7.4). Catalysed by 4-hydroxy-3-methylbut-2-en-1-yl diphosphate reductase: 108478591, 108476030, 108464005.
  Geranyl diphosphate => all-trans-Nonaprenyl diphosphate. Geranyl diphosphate + 7 Isopentenyl diphosphate <=> all-trans-Nonaprenyl diphosphate + 7 Diphosphate (R09250, EC 2.5.1.84). Catalysed by all-trans-nonaprenyl-diphosphate synthase: 108464212.
  trans,trans-Farnesyl diphosphate => ditrans,polycis-Polyprenyl diphosphate. trans,trans-Farnesyl diphosphate + n Isopentenyl diphosphate <=> ditrans,polycis-Polyprenyl diphosphate + n Diphosphate (R05556, EC 2.5.1.87). Catalysed by ditrans,polycis-polyprenyl diphosphate synthase: 108475048, 108478975, 108488161, 108454356, 108459201, 108459202, 108461676, 108463837, 108458697, 108455984.
  (2E,6E)-Farnesol => trans,trans-Farnesyl phosphate. (2E,6E)-Farnesol + CTP <=> trans,trans-Farnesyl phosphate + CDP (R09849, EC 2.7.1.216). Catalysed by farnesol kinase: 108480963, 108484512.
  trans,trans-Farnesyl diphosphate => S-Farnesyl protein. trans,trans-Farnesyl diphosphate + Protein-cysteine <=> S-Farnesyl protein + Diphosphate (R09844, EC 2.5.1.58). Catalysed by protein farnesyltransferase subunit beta: 108487072; protein farnesyltransferase/geranylgeranyltransferase type-1 subunit alpha: 108453116.
  S-Farnesyl protein => Protein C-terminal S-farnesyl-L-cysteine. S-Farnesyl protein + H2O <=> Protein C-terminal S-farnesyl-L-cysteine + Peptide (R09845, EC 3.4.24.84). Catalysed by STE24 endopeptidase: 108483323, 108466134, 108465333; intramembrane prenyl-peptidase: 108458290.
  Protein C-terminal S-farnesyl-L-cysteine => Protein C-terminal S-farnesyl-L-cysteine methyl ester. S-Adenosyl-L-methionine + Protein C-terminal S-farnesyl-L-cysteine <=> S-Adenosyl-L-homocysteine + Protein C-terminal S-farnesyl-L-cysteine methyl ester (R04496, EC 2.1.1.100). Catalysed by protein-S-isoprenylcysteine O-methyltransferase: 108470715, 108477389.
  Protein C-terminal S-farnesyl-L-cysteine methyl ester => Protein C-terminal S-farnesyl-L-cysteine. Protein C-terminal S-farnesyl-L-cysteine + Methanol <=> Protein C-terminal S-farnesyl-L-cysteine methyl ester + H2O (R09846, EC 3.1.1.-). Catalysed by prenylcysteine alpha-carboxyl methylesterase: 108489906, 108457692.
  Farnesylcysteine => 2-trans,6-trans-Farnesal. Farnesylcysteine + Oxygen + H2O <=> 2-trans,6-trans-Farnesal + L-Cysteine + Hydrogen peroxide (R09562, EC 1.8.3.5, 1.8.3.6). Catalysed by prenylcysteine oxidase / farnesylcysteine lyase: 108483661.
  (2E,6E)-Farnesol <=> 2-trans,6-trans-Farnesal. (2E,6E)-Farnesol + NAD+ <=> 2-trans,6-trans-Farnesal + NADH + H+ (R10412, EC 1.1.1.354). Catalysed by NAD+-dependent farnesol dehydrogenase: 108450623.
  Geranylgeranyl diphosphate => Phytyl diphosphate. Geranylgeranyl diphosphate + 3 H+ + 3 NADPH <=> Phytyl diphosphate + 3 NADP+ (R02063, EC 1.3.1.83). Catalysed by geranylgeranyl diphosphate/geranylgeranyl-bacteriochlorophyllide a reductase: 108483290, 108457350.
  Geranylgeranyl diphosphate => all-trans-Nonaprenyl diphosphate. Geranylgeranyl diphosphate + 5 Isopentenyl diphosphate <=> all-trans-Nonaprenyl diphosphate + 5 Diphosphate (R09251, EC 2.5.1.85). Catalysed by all-trans-nonaprenyl-diphosphate synthase: 108464212.

Compounds on the reference map, across all species
Pyruvate; Acetyl-CoA; D-Glyceraldehyde 3-phosphate; Isopentenyl diphosphate; Dimethylallyl diphosphate; Acetoacetyl-CoA; Geranyl diphosphate; Geranylgeranyl diphosphate; (S)-3-Hydroxy-3-methylglutaryl-CoA; (R)-Mevalonate; trans,trans-Farnesyl diphosphate; (R)-5-Phosphomevalonate; (2E,6E)-Farnesol; (R)-5-Diphosphomevalonate; all-trans-Hexaprenyl diphosphate; cis-1,4-Polyisoprene; 2-trans,6-trans-Farnesal; all-trans-Nonaprenyl diphosphate; all-trans-Octaprenyl diphosphate; all-trans-Heptaprenyl diphosphate; Protein C-terminal S-farnesyl-L-cysteine; di-trans,poly-cis-Undecaprenyl diphosphate; Protein C-terminal S-farnesyl-L-cysteine methyl ester; Phytyl diphosphate; ditrans,polycis-Polyprenyl diphosphate; Polyprenol; 2-C-Methyl-D-erythritol 4-phosphate; 4-(Cytidine 5'-diphospho)-2-C-methyl-D-erythritol; 2-Phospho-4-(cytidine 5'-diphospho)-2-C-methyl-D-erythritol; 1-Deoxy-D-xylulose 5-phosphate; 2-C-Methyl-D-erythritol 2,4-cyclodiphosphate; 1-Hydroxy-2-methyl-2-butenyl 4-diphosphate; Isoprene; 2-cis,6-trans-Farnesyl diphosphate; all-trans-Decaprenyl diphosphate; trans,octacis-Decaprenyl diphosphate; Farnesylcysteine; 2-cis,6-cis-Farnesyl diphosphate; tritrans,heptacis-Undecaprenyl diphosphate; trans,polycis-Polyprenyl diphosphate; S-Farnesyl protein; trans,trans-Farnesyl phosphate; Isopentenyl phosphate; (R)-Mevalonate 3-phosphate; (R)-Mevalonate 3,5-bisphosphate; trans-Anhydromevalonate 5-phosphate

Modules complete in this genome
  C10-C20 isoprenoid biosynthesis, bacteria (M00364)
  C10-C20 isoprenoid biosynthesis, plants (M00366)
  C5 isoprenoid biosynthesis, mevalonate pathway (M00095)
  C5 isoprenoid biosynthesis, non-mevalonate pathway (M00096)

Related pathways
  Glycolysis / Gluconeogenesis; Steroid biosynthesis; Ubiquinone and other terpenoid-quinone biosynthesis; Cysteine and methionine metabolism; N-Glycan biosynthesis; Monoterpenoid biosynthesis; Diterpenoid biosynthesis; Carotenoid biosynthesis; Zeatin biosynthesis; Sesquiterpenoid and triterpenoid biosynthesis
